One subsystem of Path2Models BMID000000140497, a genome-scale metabolic model of Krokinobacter sp. (strain 4H-3-7-5): 5 reactions and 12 genes.
The model assigns no subsystems; reactions are grouped by the KEGG pathway of their KEGG reaction, so a group may be only a fragment of its pathway. Arrows are two-way because the pipeline did not curate directions.

reaction | equation | compartment | EC | gene rule | PMID
L-Alanine:NAD+ oxidoreductase (deaminating) | H2O + L-alanine zwitterion + NAD(+) ⇌ H(+) + NADH(2-) + NH4(+) + pyruvate | intracellular | 1.4.1.1 | Krodi_0117 or Krodi_1351 or Krodi_0490 or MetaCyc_GHAF_1368_MONOMER | -
L-glutamate:NAD+ oxidoreductase (deaminating) | H2O + NAD(+) + L-glutamate ⇌ H(+) + NADH(2-) + NH4(+) + 2-oxoglutarate | intracellular | 1.4.1.2, 1.4.1.3, 1.4.1.4 | Krodi_0322 or Krodi_1305 or Krodi_0003 or Krodi_1786 or Krodi_1869 | -
(5-L-glutamyl)-peptide:taurine 5-glutamyltransferase | taurine + (5-L-Glutamyl)-peptide ⇌ a peptide + 5-Glutamyl-taurine | intracellular | 2.3.2.2 | Krodi_2818 | -
ATP:acetate phosphotransferase | acetyl phosphate(2-) + ADP ⇌ acetate + ATP | intracellular | 2.7.2.1, 2.7.2.15 | MetaCyc_GHAF_1897_MONOMER | -
acetyl-CoA:phosphate acetyltransferase | CoA + acetyl phosphate(2-) ⇌ acetyl-CoA(4-) + phosphate | intracellular | 2.3.1.8 | MetaCyc_GHAF_1593_MONOMER | -

Subsystem: Taurine and hypotaurine metabolism